A KEGG organism pathway
Organism: Methylacidiphilum kamchatkense (Prokaryotes > Bacteria > Verrucomicrobiota > Methylacidiphilum)
Derived from the reference map by orthology, which does not show that the pathway is active here.

Reaction sequence 1 (genes listed for only part of it)
(1) 5-Phospho-alpha-D-ribose 1-diphosphate <=> 1-(5-Phospho-D-ribosyl)-ATP. 1-(5-Phospho-D-ribosyl)-ATP + Diphosphate <=> ATP + 5-Phospho-alpha-D-ribose 1-diphosphate (R01071, EC 2.4.2.17). Catalysed by ATP phosphoribosyltransferase: kam1_890.
(2) 1-(5-Phospho-D-ribosyl)-ATP => Phosphoribosyl-AMP. Reaction R04035. No gene is listed for this step.
(3) Phosphoribosyl-AMP => 5-(5-Phospho-D-ribosylaminoformimino)-1-(5-phosphoribosyl)-imidazole-4-carboxamide. Phosphoribosyl-AMP + H2O <=> 5-(5-Phospho-D-ribosylaminoformimino)-1-(5-phosphoribosyl)-imidazole-4-carboxamide (R04037, EC 3.5.4.19). Catalysed by phosphoribosyl-AMP cyclohydrolase: kam1_52.
(4) 5-(5-Phospho-D-ribosylaminoformimino)-1-(5-phosphoribosyl)-imidazole-4-carboxamide <=> N-(5'-Phospho-D-1'-ribulosylformimino)-5-amino-1-(5''-phospho-D-ribosyl)-4-imidazolecarboxamide (R04640, EC 5.3.1.16). Catalysed by phosphoribosylformimino-5-aminoimidazole carboxamide ribotide isomerase: kam1_392.
(5) N-(5'-Phospho-D-1'-ribulosylformimino)-5-amino-1-(5''-phospho-D-ribosyl)-4-imidazolecarboxamide => D-erythro-1-(Imidazol-4-yl)glycerol 3-phosphate. N-(5'-Phospho-D-1'-ribulosylformimino)-5-amino-1-(5''-phospho-D-ribosyl)-4-imidazolecarboxamide + L-Glutamine <=> D-erythro-1-(Imidazol-4-yl)glycerol 3-phosphate + 1-(5'-Phosphoribosyl)-5-amino-4-imidazolecarboxamide + L-Glutamate (R04558, EC 4.3.2.10). Catalysed by imidazole glycerol-phosphate synthase subunit HisF: kam1_2065; imidazole glycerol-phosphate synthase subunit HisH: kam1_393.
(6) D-erythro-1-(Imidazol-4-yl)glycerol 3-phosphate => 3-(Imidazol-4-yl)-2-oxopropyl phosphate. D-erythro-1-(Imidazol-4-yl)glycerol 3-phosphate <=> 3-(Imidazol-4-yl)-2-oxopropyl phosphate + H2O (R03457, EC 4.2.1.19). Catalysed by imidazoleglycerol-phosphate dehydratase: kam1_2076.
(7) 3-(Imidazol-4-yl)-2-oxopropyl phosphate <=> L-Histidinol phosphate. L-Histidinol phosphate + 2-Oxoglutarate <=> 3-(Imidazol-4-yl)-2-oxopropyl phosphate + L-Glutamate (R03243, EC 2.6.1.9). Catalysed by histidinol-phosphate aminotransferase: kam1_1940.
(8) L-Histidinol phosphate => L-Histidinol. L-Histidinol phosphate + H2O <=> L-Histidinol + Orthophosphate (R03013, EC 3.1.3.15). Catalysed by histidinol-phosphatase (PHP family): kam1_598, kam1_997.
(9) L-Histidinol => L-Histidinal. L-Histidinol + NAD+ <=> L-Histidinal + NADH + H+ (R03012, EC 1.1.1.23). Catalysed by histidinol dehydrogenase: kam1_1905.
(10) L-Histidinal => L-Histidine. L-Histidinal + H2O + NAD+ <=> L-Histidine + NADH + H+ (R01163, EC 1.1.1.23). Catalysed by histidinol dehydrogenase: kam1_1905.

Compounds on the reference map, across all species
L-Glutamate; 2-Oxoglutarate; L-Aspartate; 5-Phospho-alpha-D-ribose 1-diphosphate; L-Histidine; Carnosine; Histamine; N-Formimino-L-glutamate; Urocanate; L-Histidinol; N-Formyl-L-aspartate; N-Formyl-L-glutamate; L-Histidinol phosphate; N(pi)-Methyl-L-histidine; beta-Alanyl-N(pi)-methyl-L-histidine; 3-(Imidazol-4-yl)-2-oxopropyl phosphate; L-Histidinal; 1-(5-Phospho-D-ribosyl)-ATP; Phosphoribosyl-AMP; Imidazole-4-acetate; Imidazol-5-yl-pyruvate; N-Formimino-L-aspartate; 4-Imidazolone-5-propanoate; 1-(5-Phosphoribosyl)imidazole-4-acetate; D-erythro-1-(Imidazol-4-yl)glycerol 3-phosphate; 1-(5'-Phosphoribosyl)-5-amino-4-imidazolecarboxamide; 5-(5-Phospho-D-ribosylaminoformimino)-1-(5-phosphoribosyl)-imidazole-4-carboxamide; N-(5'-Phospho-D-1'-ribulosylformimino)-5-amino-1-(5''-phospho-D-ribosyl)-4-imidazolecarboxamide; N-Methylhistamine; Imidazole-4-acetaldehyde; (1-Ribosylimidazole)-4-acetate; 4-Imidazolone-5-acetate; 4-(beta-Acetylaminoethyl)imidazole; Hydantoin-5-propionate; Imidazole lactate; Ergothioneine; Thiourocanic acid; 4-Oxoglutaramate; Hercynine; Methylimidazole acetaldehyde; Methylimidazoleacetic acid; N-Carbamyl-L-glutamate; Isoglutamine; Formylisoglutamine; Dihydrourocanate; S-(Hercyn-2-yl)-L-cysteine S-oxide; gamma-L-Glutamyl-S-(hercyn-2-yl)-L-cysteine S-oxide

This pathway is Histidine metabolism - Methylacidiphilum kamchatkense.
KEGG pathway mkc00340
Class: Metabolism > Amino acid metabolism

Related pathways
Pentose phosphate pathway; Purine metabolism; Alanine, aspartate and glutamate metabolism
